L-serine biosynthesis in Methanospirillum lacunae

Class: Amino-acid biosynthesis. Proteins placed by automatic annotation (unreviewed entries).

Sub-pathway: L-serine from 3-phospho-D-glycerate
Step 1 of 3: phosphoglycerate dehydrogenase (EC 1.1.1.95). Genes: DK846_15295 (A0A2V2N3Z8)
  (2R)-3-phosphoglycerate + NAD(+) = 3-phosphooxypyruvate + NADH + H(+) [RHEA:12641]
